Organism: Corynebacterium uterequi. Proteins placed by automatic annotation (unreviewed entries).

Sub-pathway: 7,8-dihydroneopterin triphosphate from GTP
Step 1 of 1: GTP cyclohydrolase I (EC 3.5.4.16). Genes: folE (CUTER_09545, A0A0G3HL88)
  GTP + H2O = 7,8-dihydroneopterin 3'-triphosphate + formate + H(+) [RHEA:17473]

Pathway: 7,8-dihydroneopterin triphosphate biosynthesis (cofactor biosynthesis) in Corynebacterium uterequi.
